# Biosynthesis of various plant secondary metabolites - Acidithiobacillus ferridurans
KEGG pathway afj00999
Organism: Acidithiobacillus ferridurans (Prokaryotes > Bacteria > other Pseudomonadota > Acidithiobacillus)
Derived from the reference map by orthology, which does not show that the pathway is active here.
Class: Metabolism > Biosynthesis of other secondary metabolites

[Reactions]
* L-Methionine => S-Adenosyl-L-methionine. Orthophosphate + Diphosphate + S-Adenosyl-L-methionine <=> ATP + L-Methionine + H2O (R00177, EC 2.5.1.6). Catalysed by S-adenosylmethionine synthetase: AFERRID_17610.
* 3-Dehydroshikimate => 3,5-Dehydroshikimate. 3-Dehydroshikimate + NADP+ <=> 3,5-Dehydroshikimate + NADPH + H+ (R12885, EC 1.1.1.25). Catalysed by shikimate dehydrogenase: AFERRID_12280.
